Abscisate biosynthesis in Kingdonia uniflora

Class: Plant hormone biosynthesis. Proteins placed by automatic annotation (unreviewed entries).

Other members. Genes: GIB67_017613 (A0A7J7LMV2)
